Organism: Pseudomonas baltica. Proteins placed by automatic annotation (unreviewed entries).

Sub-pathway: L-glutamate and succinate from L-arginine
Step 2 of 5: N-succinylarginine dihydrolase (EC 3.5.3.23). Genes: astB (H7993_10480, A0A7X1G5D5)
  N(2)-succinyl-L-arginine + 2 H2O + 2 H(+) = N(2)-succinyl-L-ornithine + 2 NH4(+) + CO2 [RHEA:19533]
Step 4 of 5: succinylglutamate-semialdehyde dehydrogenase (EC 1.2.1.71). Genes: astD (H7993_10475, A0A7X1G6V1)
  N-succinyl-L-glutamate 5-semialdehyde + NAD(+) + H2O = N-succinyl-L-glutamate + NADH + 2 H(+) [RHEA:10812]
Step 5 of 5: succinylglutamate desuccinylase (EC 3.5.1.96). Genes: astE (H7993_10490, A0A7X1G5E7)
  N-succinyl-L-glutamate + H2O = L-glutamate + succinate [RHEA:15169]

Pathway: L-arginine degradation via AST pathway (amino-acid degradation) in Pseudomonas baltica.
